Organism: Ceratophyllum demersum
Source: MapMan bin assignment (PLAZA 5.0)

Genes assigned to this bin (1):
- CDE05G3567

MapMan bin: Vesicle trafficking > endocytic trafficking > Retromer-mediated protein recycling > Retromer complex > component VPS35
Identifier: 22.4.2.1.1
Parent bin: Vesicle trafficking > endocytic trafficking > Retromer-mediated protein recycling > Retromer complex
